Tetrahydrofolate interconversion in Sphaerotilus natans subsp. natans DSM 6575

Class: One-carbon metabolism. Proteins placed by automatic annotation (unreviewed entries).

Member: glycine hydroxymethyltransferase (EC 2.1.2.1). Genes: glyA (X805_30000, A0A059KJL9), glyA (X805_19910, A0A059KLN7)
  (6R)-5,10-methylene-5,6,7,8-tetrahydrofolate + glycine + H2O = (6S)-5,6,7,8-tetrahydrofolate + L-serine [RHEA:15481]
Member: methylenetetrahydrofolate reductase (NADH) (EC 1.5.1.54); methylenetetrahydrofolate reductase [NAD(P)H] (EC 1.5.1.20). Genes: X805_14190 (A0A059KNM4)
  (6S)-5-methyl-5,6,7,8-tetrahydrofolate + NAD(+) = (6R)-5,10-methylene-5,6,7,8-tetrahydrofolate + NADH + H(+) [RHEA:19821]
Member: methylenetetrahydrofolate dehydrogenase (NADP(+)) (EC 1.5.1.5); methenyltetrahydrofolate cyclohydrolase (EC 3.5.4.9). Genes: folD (X805_07810, A0A059KQG7)
  (6R)-5,10-methylene-5,6,7,8-tetrahydrofolate + NADP(+) = (6R)-5,10-methenyltetrahydrofolate + NADPH [RHEA:22812]
  (6R)-5,10-methenyltetrahydrofolate + H2O = (6R)-10-formyltetrahydrofolate + H(+) [RHEA:23700]
